Clusters of the STRING functional association network
Organism: Snodgrassella alvi wkB2
Each line gives the genes, then the name.

AHN27523.1, AHN27576.1, AHN27577.1, AHN27578.1, AHN27917.1, AHN28271.1 -> ABC-type amino acid transporter activity, and Solute-binding protein family 3, conserved site
AHN27975.1, AHN28018.1, AHN28425.1, AHN28426.1, AHN28427.1, bioB, potA, AHN29009.1, AHN29010.1, AHN29011.1 -> Mixed, incl. Polyamine transport, and Biotin metabolic process
AHN28425.1, AHN28426.1, AHN28427.1, bioB, AHN29011.1 -> Biotin metabolic process, and Ammonia ligase activity
AHN27975.1, AHN28018.1, potA, AHN29009.1, AHN29010.1 -> Polyamine transport, and ABC-type polyamine transporter activity
AHN27563.1, AHN27644.1, thiL, AHN27647.1, AHN27998.1, AHN27999.1, AHN28000.1, fdhD, AHN28002.1, AHN28003.1, AHN28004.1, AHN28009.1, AHN28010.1, mobA, AHN28012.1, AHN28013.1, AHN28014.1, moaA, AHN28122.1, AHN28278.1, AHN28279.1, AHN28280.1, AHN28281.1, AHN28282.1, AHN28283.1, AHN28284.1, AHN28285.1, AHN28726.1, thiE, AHN28987.1, AHN28988.1, thiG, AHN29430.1, AHN29431.1, AHN29432.1, rsgA, AHN29553.1, orn, AHN29674.1 -> Mixed, incl. Prosthetic group metabolic process, and Thiamine metabolism
AHN27998.1, AHN27999.1, AHN28000.1, fdhD, AHN28002.1, AHN28003.1, AHN28004.1, AHN28009.1, AHN28010.1, mobA, AHN28012.1, AHN28013.1, AHN28014.1, moaA, AHN28278.1, AHN28279.1, AHN28280.1, AHN28281.1, AHN28282.1, AHN28283.1, AHN28284.1, AHN28285.1, AHN28726.1, AHN28987.1, AHN28988.1 -> Prosthetic group metabolic process, and Nitrogen metabolism
AHN28009.1, AHN28010.1, mobA, AHN28012.1, AHN28013.1, AHN28014.1, moaA, AHN28278.1, AHN28279.1, AHN28280.1, AHN28281.1, AHN28282.1, AHN28283.1, AHN28284.1, AHN28285.1, AHN28726.1, AHN28987.1, AHN28988.1 -> Prosthetic group metabolic process, and Nitrogen metabolism
rpoB, rpoC, dinG, rpoZ, rpoA -> RNA polymerase
AHN28280.1, AHN28281.1, AHN28282.1, AHN28283.1, AHN28284.1, AHN28285.1 -> Nitrate metabolic process, and Nitrate transporter
AHN28010.1, AHN28012.1, AHN28013.1, moaA, AHN28987.1, AHN28988.1 -> Prosthetic group metabolic process
AHN27998.1, AHN27999.1, AHN28000.1, fdhD, AHN28003.1 -> Mixed, incl. Molybdenum ion binding, and 4Fe-4S binding domain
AHN27563.1, AHN27644.1, thiL, AHN27647.1, AHN28122.1, thiE, thiG, AHN29430.1, AHN29431.1, AHN29432.1, rsgA, AHN29553.1, orn, AHN29674.1 -> Thiamine metabolism, and Sulfur relay system
AHN27563.1, AHN28122.1, thiE, thiG, AHN29430.1, AHN29674.1 -> Thiamine metabolic process
AHN27644.1, thiL, AHN27647.1, rsgA, AHN29553.1, orn -> Mixed, incl. Protein processing, and PurM-like, N-terminal domain
AHN27541.1, AHN27989.1, AHN27990.1, AHN27991.1, AHN27993.1, AHN28017.1, AHN28157.1, corA, AHN28159.1, AHN28725.1, AHN28753.1, AHN28754.1, AHN28839.1, AHN28864.1, AHN29003.1, ppk, AHN29171.1, AHN29365.1, AHN29508.1 -> Mixed, incl. Polyphosphate kinase activity, and Secondary active transmembrane transporter activity
AHN27541.1, AHN27989.1, AHN28017.1, AHN28157.1, corA, AHN28159.1, AHN28753.1, AHN28754.1, AHN28839.1, AHN29003.1, ppk, AHN29171.1 -> Mixed, incl. Polyphosphate kinase activity, and Phosphate transport
AHN27541.1, AHN27989.1, AHN28159.1, AHN28839.1, ppk -> Polyphosphate kinase activity, and ATPase, nucleotide binding domain
AHN27990.1, AHN27991.1, AHN27993.1, AHN28725.1, AHN28864.1, AHN29365.1, AHN29508.1 -> Mixed, incl. TPM domain, and NlpC/P60 family
AHN27442.1, AHN27705.1, AHN27706.1, AHN27707.1, AHN27708.1, AHN27709.1, AHN27710.1, AHN27744.1, AHN27745.1, AHN27746.1, AHN27949.1, AHN28199.1, AHN28269.1, AHN28316.1, AHN28461.1, AHN28462.1, AHN28463.1, AHN28557.1, AHN28558.1, AHN28614.1, AHN28866.1, AHN28867.1, AHN28868.1, AHN28869.1, AHN28870.1, AHN28881.1, AHN28882.1, AHN28910.1, AHN29081.1, AHN29082.1, AHN29409.1, AHN29499.1, AHN29501.1, AHN29503.1, AHN29573.1, AHN29602.1, AHN29628.1, AHN29629.1, AHN29630.1, AHN29631.1 -> Mixed, incl. Lipopolysaccharide core region metabolic process, and Cell projection organization
AHN27442.1, AHN27949.1, AHN28199.1, AHN28269.1, AHN28316.1, AHN28461.1, AHN28462.1, AHN28463.1, AHN28557.1, AHN28558.1, AHN28614.1, AHN28866.1, AHN28867.1, AHN28868.1, AHN28869.1, AHN28870.1, AHN28881.1, AHN28882.1, AHN28910.1, AHN29081.1, AHN29082.1, AHN29409.1, AHN29499.1, AHN29501.1, AHN29503.1, AHN29573.1, AHN29602.1, AHN29628.1, AHN29629.1, AHN29630.1, AHN29631.1 -> Mixed, incl. Lipopolysaccharide core region metabolic process, and Cell projection organization
AHN27442.1, AHN27949.1, AHN28199.1, AHN28269.1, AHN28316.1, AHN28461.1, AHN28462.1, AHN28463.1, AHN28557.1, AHN28558.1, AHN28614.1, AHN28881.1, AHN28882.1, AHN28910.1, AHN29081.1, AHN29082.1, AHN29409.1, AHN29499.1, AHN29501.1, AHN29503.1, AHN29573.1, AHN29602.1, AHN29628.1, AHN29629.1, AHN29630.1, AHN29631.1 -> Mixed, incl. Lipopolysaccharide core region metabolic process, and Cell projection organization
AHN28199.1, AHN28316.1, AHN28461.1, AHN28462.1, AHN28463.1, AHN28557.1, AHN28558.1, AHN28614.1, AHN28881.1, AHN28882.1, AHN28910.1, AHN29082.1, AHN29409.1, AHN29499.1, AHN29501.1, AHN29503.1, AHN29602.1 -> Mixed, incl. Lipopolysaccharide core region metabolic process, and Cell projection organization
AHN28199.1, AHN28316.1, AHN28557.1, AHN28558.1, AHN28614.1, AHN28881.1, AHN28910.1, AHN29409.1, AHN29501.1, AHN29602.1 -> Mixed, incl. Lipopolysaccharide core region metabolic process, and Helix-turn-helix XRE-family like proteins
AHN28316.1, AHN28881.1, AHN29409.1, AHN29501.1, AHN29602.1 -> Lipopolysaccharide core region metabolic process, and Helix-turn-helix XRE-family like proteins
AHN29573.1, AHN29628.1, AHN29629.1, AHN29630.1, AHN29631.1 -> Mixed, incl. DUF218 domain, and KAP family P-loop domain
atpC, atpD, atpG, atpA, atpH, atpF, atpE, atpB -> ATP synthesis
AHN28866.1, AHN28867.1, AHN28868.1, AHN28869.1, AHN28870.1 -> Mixed, incl. Glutathione S-transferase, C-terminal, and Regulation of protein catabolic process
AHN27705.1, AHN27706.1, AHN27707.1, AHN27708.1, AHN27709.1, AHN27710.1 -> Mixed, incl. Prenyltransferase, and NAD-dependent epimerase/dehydratase
AHN27859.1, AHN27860.1, AHN27905.1, AHN27907.1, AHN28070.1, AHN28077.1, AHN28078.1, AHN28135.1, AHN28152.1, AHN28319.1, AHN28381.1, AHN28703.1, AHN28704.1, AHN28705.1, AHN28816.1, AHN28986.1, AHN29226.1, AHN29260.1, AHN29261.1, AHN29262.1, AHN29263.1, AHN29264.1, AHN29265.1, AHN29414.1, AHN29415.1, AHN29416.1, AHN29417.1, AHN29418.1, AHN29419.1, AHN29420.1 -> Mixed, incl. LexA-like, and Ferrous iron transmembrane transporter activity
AHN27859.1, AHN27860.1, AHN27905.1, AHN27907.1, AHN28070.1, AHN28135.1, AHN28152.1, AHN28319.1, AHN28381.1, AHN28703.1, AHN28704.1, AHN28705.1, AHN28816.1, AHN28986.1, AHN29226.1, AHN29260.1, AHN29261.1, AHN29262.1, AHN29263.1, AHN29264.1, AHN29265.1 -> Mixed, incl. LexA-like, and SGNH hydrolase superfamily
AHN27859.1, AHN27860.1, AHN27905.1, AHN27907.1, AHN28070.1, AHN28135.1, AHN28319.1, AHN28986.1, AHN29260.1, AHN29261.1, AHN29262.1, AHN29263.1, AHN29264.1, AHN29265.1 -> LexA-like, and Cell death
AHN27859.1, AHN27860.1, AHN27907.1, AHN28135.1, AHN28319.1, AHN28986.1 -> LexA-like
AHN29260.1, AHN29261.1, AHN29262.1, AHN29263.1, AHN29264.1, AHN29265.1 -> Mixed, incl. Cell death, and LexA-like
AHN28152.1, AHN28381.1, AHN28703.1, AHN28704.1, AHN28705.1, AHN28816.1, AHN29226.1 -> Mixed, incl. SGNH hydrolase superfamily, and Carbohydrate transmembrane transporter activity
AHN29414.1, AHN29415.1, AHN29416.1, AHN29417.1, AHN29418.1, AHN29419.1, AHN29420.1 -> Mixed, incl. Ferrous iron transmembrane transporter activity, and Dyp-type peroxidase
AHN27451.1, AHN27467.1, AHN27471.1, AHN27472.1, AHN27532.1, AHN27533.1, AHN27534.1, AHN27535.1, AHN27536.1, AHN27537.1, AHN27538.1, AHN27654.1, AHN27655.1, AHN27944.1, AHN27945.1, AHN28007.1, AHN28008.1, AHN28024.1, AHN28025.1, AHN28026.1, AHN28027.1, AHN28065.1, AHN28191.1, AHN28422.1, AHN28527.1, AHN28755.1, AHN28756.1, AHN28764.1, AHN28821.1, AHN28912.1, AHN28914.1, AHN28915.1, AHN28916.1, AHN28955.1, AHN28956.1, AHN28958.1, AHN28959.1, AHN29187.1, AHN29288.1, AHN29298.1, AHN29319.1, AHN29320.1, AHN29321.1, AHN29334.1, AHN29349.1, AHN29350.1, AHN29351.1, AHN29352.1, AHN29426.1, AHN29427.1, AHN29428.1, AHN29436.1, AHN29510.1, AHN29632.1, AHN29633.1, AHN29656.1 -> Mixed, incl. Infectious disease, and EamA domain
AHN27451.1, AHN27467.1, AHN27471.1, AHN27472.1, AHN27532.1, AHN27533.1, AHN27534.1, AHN27535.1, AHN27536.1, AHN27537.1, AHN27538.1, AHN27654.1, AHN27655.1, AHN27944.1, AHN27945.1, AHN28007.1, AHN28008.1, AHN28024.1, AHN28025.1, AHN28026.1, AHN28027.1, AHN28065.1, AHN28422.1, AHN28527.1, AHN28755.1, AHN28756.1, AHN28764.1, AHN28821.1, AHN28912.1, AHN28914.1, AHN28915.1, AHN28916.1, AHN28955.1, AHN28956.1, AHN28958.1, AHN28959.1, AHN29288.1, AHN29298.1, AHN29319.1, AHN29320.1, AHN29321.1, AHN29334.1, AHN29349.1, AHN29350.1, AHN29351.1, AHN29352.1, AHN29436.1, AHN29510.1, AHN29632.1, AHN29633.1, AHN29656.1 -> Mixed, incl. EamA domain, and ABC-type transporter activity
AHN27451.1, AHN27467.1, AHN27471.1, AHN27472.1, AHN27654.1, AHN27655.1, AHN27944.1, AHN27945.1, AHN28007.1, AHN28008.1, AHN28024.1, AHN28025.1, AHN28026.1, AHN28027.1, AHN28065.1, AHN28422.1, AHN28527.1, AHN28755.1, AHN28756.1, AHN28764.1, AHN28821.1, AHN28912.1, AHN28914.1, AHN28915.1, AHN28916.1, AHN28955.1, AHN28956.1, AHN28958.1, AHN28959.1, AHN29288.1, AHN29298.1, AHN29334.1, AHN29349.1, AHN29350.1, AHN29351.1, AHN29352.1, AHN29436.1, AHN29510.1, AHN29632.1, AHN29633.1, AHN29656.1 -> Mixed, incl. ABC-type transporter activity, and Major facilitator superfamily
AHN27451.1, AHN27467.1, AHN27471.1, AHN27472.1, AHN27654.1, AHN27655.1, AHN27944.1, AHN27945.1, AHN28007.1, AHN28008.1, AHN28065.1, AHN28422.1, AHN28527.1, AHN28755.1, AHN28756.1, AHN28764.1, AHN28912.1, AHN28914.1, AHN28915.1, AHN28916.1, AHN28955.1, AHN28956.1, AHN29288.1, AHN29298.1, AHN29334.1, AHN29349.1, AHN29350.1, AHN29351.1, AHN29352.1, AHN29436.1, AHN29510.1, AHN29632.1, AHN29633.1 -> Mixed, incl. ATPase-coupled lipid transmembrane transporter activity, and EamA domain
AHN27451.1, AHN27467.1, AHN27654.1, AHN27655.1, AHN27944.1, AHN27945.1, AHN28007.1, AHN28008.1, AHN28065.1, AHN28527.1, AHN28755.1, AHN28756.1, AHN28912.1, AHN28914.1, AHN28915.1, AHN28916.1, AHN28955.1, AHN28956.1, AHN29298.1, AHN29334.1, AHN29349.1, AHN29350.1, AHN29351.1, AHN29352.1, AHN29436.1, AHN29510.1, AHN29632.1, AHN29633.1 -> Mixed, incl. ATPase-coupled lipid transmembrane transporter activity, and AmpG-like permease/Acetyl-coenzyme A transporter 1
